L-proline degradation into L-glutamate in Arenibacter aquaticus

Class: Amino-acid degradation. Proteins placed by automatic annotation (unreviewed entries).

Sub-pathway: L-glutamate from L-proline
Step 2 of 2: L-glutamate gamma-semialdehyde dehydrogenase (EC 1.2.1.88). Genes: pruA (EHW67_11330, A0A3S0BX18)
  L-glutamate 5-semialdehyde + NAD(+) + H2O = L-glutamate + NADH + 2 H(+) [RHEA:30235]
